Organism: Hordeum vulgare
Source: MapMan bin assignment (PLAZA 5.0)

Genes assigned to this bin (9):
Horvu_MOREX_1H01G277100, Horvu_MOREX_1H01G518100, Horvu_MOREX_3H01G300300, Horvu_MOREX_3H01G401100, Horvu_MOREX_5H01G562300, Horvu_MOREX_5H01G752100, Horvu_MOREX_6H01G509400, Horvu_MOREX_6H01G577800, Horvu_MOREX_7H01G216800

MapMan bin: Cytoskeleton organisation > microfilament network > myosin microfilament-based motor protein activities > class XI myosin
Identifier: 20.2.4.1
Parent bin: Cytoskeleton organisation > microfilament network > myosin microfilament-based motor protein activities
